One subsystem of 272917.10 (emmamglass/ProbioticsAndWomensHealth), a genome-scale metabolic model of Planococcus chinensis: 5 reactions and 10 genes.
The model file names no subsystems; reactions are grouped by the subsystem or pathway that their identifiers have in BiGG, VMH, KEGG or MetaCyc, so a group may be only a fragment of its pathway.
The model names genes by KEGG entries, such as sgl:SG1466. These are probably homologs, not this organism's own genes.

reaction | equation | compartment | EC | gene rule | PMID
7,8-Diaminononanoate:carbon-dioxide cyclo-ligase | 7-8-Diaminononanoate + ATP + CO2 => Dethiobiotin + ADP + Phosphate + 3 H+ | cytosol | 6.3.3.3 | sgl:SG1466 | -
Biotin:CoA ligase (AMP-forming) | BIOT + ATP => Biotinyl-5-AMP + PPi | cytosol | 6.2.1.11, 6.3.4.10, 6.3.4.11 | pana:BBH88_10365 or wci:WS105_0555 | -
Biotinyl-5'-AMP:apo-[carboxylase] ligase (AMP-forming) | Apo-[carboxylase] + Biotinyl-5-AMP <=> AMP + 2 H+ + Holo-[carboxylase] | cytosol | 6.3.4.10, 6.3.4.11, 6.3.4.15 | pana:BBH88_10365 or wci:WS105_0555 | -
Pimelyl-[Acyl-Carrier Protein] Methyl Ester Hydrolase | O-[S-(6-methoxycarbonylhexanoyl)pantetheine-4'-phosphoryl]-L-serine(1-) residue + H2O <=> 7-Hydroxy-7-oxoheptanoyl-[acyl-carrier protein] + Methanol | cytosol | 3.1.1.85 | mbat:BN1208_0344 or fad:CDH04_04940 or gme:Gmet_0843 or nel:NELON_01595 | -
S-Adenosyl-L-Methionine:Malonyl-Coa O-Methyltransferase | S-Adenosyl-L-methionine + Malonyl-CoA <=> Malonyl-CoA methyl ester + S-Adenosyl-homocysteine | cytosol | 2.1.1.197 | amf:AMF_987 or ipo:Ilyop_0229 or vvl:VV93_v1c12430 | -

Genes: sgl:SG1466, pana:BBH88_10365, wci:WS105_0555, mbat:BN1208_0344, fad:CDH04_04940, gme:Gmet_0843, nel:NELON_01595, amf:AMF_987, ipo:Ilyop_0229, vvl:VV93_v1c12430

Subsystem: Biotin metabolism